One subsystem of EMBL GEMs Anaerocolumna aminovalerica DSM 1283, a genome-scale metabolic model of Anaerocolumna aminovalerica DSM 1283: 3 reactions and 4 genes.
The model file names no subsystems; reactions are grouped by the subsystem or pathway that their identifiers have in BiGG, VMH, KEGG or MetaCyc, so a group may be only a fragment of its pathway.

reaction | equation | compartment | EC | gene rule | PMID
D Fructose 1 phosphate D glyceraldehyde 3 phosphate lyase | D-Fructose 1-phosphate <=> Dihydroxyacetone phosphate + D-Glyceraldehyde | cytosol | 4.1.2.13 | WP_091683828.1 or WP_091689406.1 | -
Mannose 1 phosphate guanylyltransferase | GTP + H+ + D-Mannose 1-phosphate => GDP-D-mannose + Diphosphate | cytosol | 2.7.7.13 | WP_091684989.1 | -
D sorbitol dehydrogenase  D fructose producing | NAD+ + D-Sorbitol => D-Fructose + H+ + NADH | cytosol | 1.1.1.15 | WP_091685624.1 | -

Subsystem: Fructose and mannose metabolism